DNA damage response > nucleotide excision repair (NER) > multi-functional TFIIh complex > CAK kinase module > cyclin-dependent kinase subunit
Brassica oleracea, MapMan bin assignment (PLAZA 5.0)

Identifier: 14.6.3.1.3
Parent bin: DNA damage response > nucleotide excision repair (NER) > multi-functional TFIIh complex > CAK kinase module

Genes assigned to this bin (4):
- BolC6t39818H
- BolC6t39093H
- BolC8t49466H
- BolC8t51902H
